EMBL GEMs Solemya velesiana gill symbiont: Transport, Inner Membrane
Organism: Solemya velesiana gill symbiont
103 reactions and 24 genes.
The model file names no subsystems; reactions are grouped by the subsystem or pathway that their identifiers have in BiGG, VMH, KEGG or MetaCyc, so a group may be only a fragment of its pathway.

1. 1,2 diacylglycerol transport via flipping (periplasm to cytoplasm, n-C18:1)
   1,2-Diacyl-sn-glycerol (dioctadec-11-enoyl, n-C18:1) [periplasm] => 1,2-Diacyl-sn-glycerol (dioctadec-11-enoyl, n-C18:1) [cytosol]

2. 1,3-propanediol transporter (facilitated diffusion, periplasm)
   1,3-Propanediol [periplasm] <=> 1,3-Propanediol [cytosol]

3. 2-Acyl-sn-glycero-3-phosphatidate (n-C12:0) transporter via facilitated diffusion (periplasm)
   2-dodecanoyl-sn-glycerol 3-phosphate [periplasm] => 2-dodecanoyl-sn-glycerol 3-phosphate [cytosol]
   Genes: WP_078483106.1

4. 2-Acyl-sn-glycero-3-phosphatidate (n-C14:0) transporter via facilitated diffusion (periplasm)
   2-tetradecanoyl-sn-glycerol 3-phosphate [periplasm] => 2-tetradecanoyl-sn-glycerol 3-phosphate [cytosol]
   Genes: WP_078483106.1

5. 2-Acyl-sn-glycero-3-phosphatidate (n-C14:1) transporter via facilitated diffusion (periplasm)
   2-tetradec-7-enoyl-sn-glycerol 3-phosphate [periplasm] => 2-tetradec-7-enoyl-sn-glycerol 3-phosphate [cytosol]
   Genes: WP_078483106.1

6. 2-Acyl-sn-glycero-3-phosphatidate (n-C16:0) transporter via facilitated diffusion (periplasm)
   2-hexadecanoyl-sn-glycerol 3-phosphate [periplasm] => 2-hexadecanoyl-sn-glycerol 3-phosphate [cytosol]
   Genes: WP_078483106.1

7. 2-Acyl-sn-glycero-3-phosphatidate (n-C16:1) transporter via facilitated diffusion (periplasm)
   2-hexadec-9-enoyl-sn-glycerol 3-phosphate [periplasm] => 2-hexadec-9-enoyl-sn-glycerol 3-phosphate [cytosol]
   Genes: WP_078483106.1

8. 2-Acyl-sn-glycero-3-phosphatidate (n-C18:0) transporter via facilitated diffusion (periplasm)
   2-octadecanoyl-sn-glycerol 3-phosphate [periplasm] => 2-octadecanoyl-sn-glycerol 3-phosphate [cytosol]
   Genes: WP_078483106.1

9. 2-Acyl-sn-glycero-3-phosphatidate (n-C18:1) transporter via facilitated diffusion (periplasm)
   2-octadec-11-enoyl-sn-glycerol 3-phosphate [periplasm] => 2-octadec-11-enoyl-sn-glycerol 3-phosphate [cytosol]
   Genes: WP_078483106.1

10. 2-Acyl-sn-glycero-3-phosphoethanolamine (n-C12:0) transporter via facilitated diffusion (periplasm)
   2-Acyl-sn-glycero-3-phosphoethanolamine (n-C12:0) [periplasm] => 2-Acyl-sn-glycero-3-phosphoethanolamine (n-C12:0) [cytosol]
   Genes: WP_078483106.1

11. 2-Acyl-sn-glycero-3-phosphoethanolamine (n-C14:0) transporter via facilitated diffusion (periplasm)
   2-Acyl-sn-glycero-3-phosphoethanolamine (n-C14:0) [periplasm] => 2-Acyl-sn-glycero-3-phosphoethanolamine (n-C14:0) [cytosol]
   Genes: WP_078483106.1

12. 2-Acyl-sn-glycero-3-phosphoethanolamine (n-C14:1) transporter via facilitated diffusion (periplasm)
   2-Acyl-sn-glycero-3-phosphoethanolamine (n-C14:1) [periplasm] => 2-Acyl-sn-glycero-3-phosphoethanolamine (n-C14:1) [cytosol]
   Genes: WP_078483106.1

13. 2-Acyl-sn-glycero-3-phosphoethanolamine (n-C16:0) transporter via facilitated diffusion (periplasm)
   2-Acyl-sn-glycero-3-phosphoethanolamine (n-C16:0) [periplasm] => 2-Acyl-sn-glycero-3-phosphoethanolamine (n-C16:0) [cytosol]
   Genes: WP_078483106.1

14. 2-Acyl-sn-glycero-3-phosphoethanolamine (n-C16:1) transporter via facilitated diffusion (periplasm)
   2-Acyl-sn-glycero-3-phosphoethanolamine (n-C16:1) [periplasm] => 2-Acyl-sn-glycero-3-phosphoethanolamine (n-C16:1) [cytosol]
   Genes: WP_078483106.1

15. 2-Acyl-sn-glycero-3-phosphoethanolamine (n-C18:0) transporter via facilitated diffusion (periplasm)
   2-Acyl-sn-glycero-3-phosphoethanolamine (n-C18:0) [periplasm] => 2-Acyl-sn-glycero-3-phosphoethanolamine (n-C18:0) [cytosol]
   Genes: WP_078483106.1

16. 2-Acyl-sn-glycero-3-phosphoethanolamine (n-C18:1) transporter via facilitated diffusion (periplasm)
   2-Acyl-sn-glycero-3-phosphoethanolamine (n-C18:1) [periplasm] => 2-Acyl-sn-glycero-3-phosphoethanolamine (n-C18:1) [cytosol]
   Genes: WP_078483106.1

17. 2-Acyl-sn-glycero-3-phosphoglycerol (n-C12:0) transporter via facilitated diffusion (periplasm)
   2-Acyl-sn-glycero-3-phosphoglycerol (n-C12:0) [periplasm] => 2-Acyl-sn-glycero-3-phosphoglycerol (n-C12:0) [cytosol]
   Genes: WP_078483106.1

18. 2-Acyl-sn-glycero-3-phosphoglycerol (n-C14:0) transporter via facilitated diffusion (periplasm)
   2-Acyl-sn-glycero-3-phosphoglycerol (n-C14:0) [periplasm] => 2-Acyl-sn-glycero-3-phosphoglycerol (n-C14:0) [cytosol]
   Genes: WP_078483106.1

19. 2-Acyl-sn-glycero-3-phosphoglycerol (n-C14:1) transporter via facilitated diffusion (periplasm)
   2-Acyl-sn-glycero-3-phosphoglycerol (n-C14:1) [periplasm] => 2-Acyl-sn-glycero-3-phosphoglycerol (n-C14:1) [cytosol]
   Genes: WP_078483106.1

20. 2-Acyl-sn-glycero-3-phosphoglycerol (n-C16:0) transporter via facilitated diffusion (periplasm)
   2-Acyl-sn-glycero-3-phosphoglycerol (n-C16:0) [periplasm] => 2-Acyl-sn-glycero-3-phosphoglycerol (n-C16:0) [cytosol]
   Genes: WP_078483106.1

21. 2-Acyl-sn-glycero-3-phosphoglycerol (n-C16:1) transporter via facilitated diffusion (periplasm)
   2-Acyl-sn-glycero-3-phosphoglycerol (n-C16:1) [periplasm] => 2-Acyl-sn-glycero-3-phosphoglycerol (n-C16:1) [cytosol]
   Genes: WP_078483106.1

22. 2-Acyl-sn-glycero-3-phosphoglycerol (n-C18:0) transporter via facilitated diffusion (periplasm)
   2-Acyl-sn-glycero-3-phosphoglycerol (n-C18:0) [periplasm] => 2-Acyl-sn-glycero-3-phosphoglycerol (n-C18:0) [cytosol]
   Genes: WP_078483106.1

23. 2-Acyl-sn-glycero-3-phosphoglycerol (n-C18:1) transporter via facilitated diffusion (periplasm)
   2-Acyl-sn-glycero-3-phosphoglycerol (n-C18:1) [periplasm] => 2-Acyl-sn-glycero-3-phosphoglycerol (n-C18:1) [cytosol]
   Genes: WP_078483106.1

24. D Glycerate 2 phosphate phosphate antiporter periplasm
   Phosphate [cytosol] + D-Glycerate 2-phosphate [periplasm] => D-Glycerate 2-phosphate [cytosol] + Phosphate [periplasm]

25. 3 Phospho D glycerate phosphate antiporter periplasm
   Phosphate [cytosol] + 3-Phospho-D-glycerate [periplasm] => 3-Phospho-D-glycerate [cytosol] + Phosphate [periplasm]

26. 4 hydroxyphenylacetate transport in via proton symport periplasm
   H+ [periplasm] + 4-Hydroxyphenylacetate [periplasm] => H+ [cytosol] + 4-Hydroxyphenylacetate [cytosol]

27. Cisaconitate transport periplasm
   Cis-Aconitate [periplasm] => Cis-Aconitate [cytosol]

28. Acetate reversible transport via proton symport (periplasm)
   Acetate [periplasm] + H+ [periplasm] <=> Acetate [cytosol] + H+ [cytosol]
   Genes: WP_078484299.1

29. Na+/Acetate symport (periplasm)
   Acetate [periplasm] + Sodium [periplasm] <=> Acetate [cytosol] + Sodium [cytosol]
   Genes: WP_078484299.1

30. Arginine/agmatine antiport (periplasm)
   Agmatine [cytosol] + L-Arginine [periplasm] <=> L-Arginine [cytosol] + Agmatine [periplasm]

31. Arginine/ornithine antiporter (periplasm)
   Ornithine [cytosol] + L-Arginine [periplasm] <=> L-Arginine [cytosol] + Ornithine [periplasm]

32. Putrescine/ornithine antiporter (periplasm)
   Ornithine [cytosol] + Putrescine [periplasm] <=> Putrescine [cytosol] + Ornithine [periplasm]

33. L-aspartate transport in via proton symport (periplasm)
   L-Aspartate [periplasm] + H+ [periplasm] => L-Aspartate [cytosol] + H+ [cytosol]
   Genes: WP_078484937.1

34. Butyrate transport via proton symport, reversible (periplasm)
   Butyrate (n-C4:0) [periplasm] + H+ [periplasm] <=> Butyrate (n-C4:0) [cytosol] + H+ [cytosol]
   Genes: WP_078484299.1

35. Butyrate transport via sodium symport (periplasm)
   Butyrate (n-C4:0) [periplasm] + Sodium [periplasm] => Butyrate (n-C4:0) [cytosol] + Sodium [cytosol]
   Genes: WP_078484299.1

36. CO2 transporter via diffusion (periplasm)
   CO2 [periplasm] <=> CO2 [cytosol]
   Genes: none (spontaneous)

37. L-cysteine export via facilitated transport
   L-Cysteine [cytosol] => L-Cysteine [periplasm]
   Genes: WP_078483367.1 or WP_078484798.1

38. D-alanine transport in via proton symport (periplasm)
   D-Alanine [periplasm] + H+ [periplasm] => D-Alanine [cytosol] + H+ [cytosol]

39. D-arabinose transport via proton symport (periplasm)
   H+ [periplasm] + D Arabinose [periplasm] => H+ [cytosol] + D Arabinose [cytosol]
   Genes: WP_078483455.1

40. Deoxy D ribose transport via proton symport periplasm
   H+ [periplasm] + Deoxyribose [periplasm] <=> H+ [cytosol] + Deoxyribose [cytosol]

41. 1-deoxy-d-xyluose transport
   H+ [periplasm] + 1-deoxy-D-xylulose [periplasm] => 1-deoxy-D-xylulose [cytosol] + H+ [cytosol]

42. Ethanol reversible transport via proton symport (periplasm)
   Ethanol [periplasm] + H+ [periplasm] => Ethanol [cytosol] + H+ [cytosol]

43. Ethanol reversible transport via diffusion (periplasm)
   Ethanol [periplasm] <=> Ethanol [cytosol]
   Genes: none (spontaneous)

44. Iron (II) transport via ABC system (GTP) (periplasm)
   GTP [cytosol] + H2O [cytosol] + Fe2+ [periplasm] => Fe2+ [cytosol] + GDP [cytosol] + H+ [cytosol] + Phosphate [cytosol]
   Genes: WP_078482304.1

45. Iron (III) transport via ABC system (GTP) (periplasm)
   GTP [cytosol] + H2O [cytosol] + Fe3+ [periplasm] => Fe3+ [cytosol] + GDP [cytosol] + H+ [cytosol] + Phosphate [cytosol]
   Genes: WP_078482304.1

46. Formamide transport
   Formamide [cytosol] <=> Formamide [periplasm]

47. D-glucuronate transport via proton symport, reversible (periplasm)
   D-Glucuronate [periplasm] + H+ [periplasm] <=> D-Glucuronate [cytosol] + H+ [cytosol]

48. L-glutamate transport via proton symport, reversible (periplasm)
   L-Glutamate [periplasm] + H+ [periplasm] <=> L-Glutamate [cytosol] + H+ [cytosol]
   Genes: WP_078484937.1

49. Glycerol transport via channel (periplasm)
   Glycerol [cytosol] <=> Glycerol [periplasm]
   Genes: none (spontaneous)

50. Guanine transport via diffusion (periplasm)
   Guanine [periplasm] <=> Guanine [cytosol]

51. H2O transport via diffusion (periplasm)
   H2O [periplasm] <=> H2O [cytosol]
   Genes: none (spontaneous)

52. Hydrogen transport diffusion (periplasm)
   H2 [periplasm] <=> H2 [cytosol]
   Genes: none (spontaneous)

53. Hypoxanthine transport (periplasm)
   Hypoxanthine [periplasm] <=> Hypoxanthine [cytosol]

54. ICITt kt
   H+ [periplasm] + Isocitrate [periplasm] <=> H+ [cytosol] + Isocitrate [cytosol]

55. L-isoleucine reversible transport via proton symport (periplasm)
   H+ [periplasm] + L-Isoleucine [periplasm] <=> H+ [cytosol] + L-Isoleucine [cytosol]

56. KDO(2)-lipid IV A transport via ABC system (periplasm)
   ATP [cytosol] + H2O [cytosol] + KDO(2)-lipid IV(A) [cytosol] => ADP [cytosol] + H+ [cytosol] + Phosphate [cytosol] + KDO(2)-lipid IV(A) [periplasm]
   Genes: WP_078482342.1 or WP_078483541.1

57. L-lysine transport out via proton antiport (cytoplasm to periplasm)
   L-Lysine [cytosol] + H+ [periplasm] => H+ [cytosol] + L-Lysine [periplasm]
   Genes: WP_078483798.1

58. Methanol reversible transport via diffusion (periplasm)
   Methanol [periplasm] <=> Methanol [cytosol]
   Genes: none (spontaneous)

59. Methanesulfonate transport via ABC system (periplasm)
   ATP [cytosol] + H2O [cytosol] + Methanesulfonate [periplasm] => ADP [cytosol] + H+ [cytosol] + Methanesulfonate [cytosol] + Phosphate [cytosol]

60. Ammonium transport out via K+ antiport (periplasm)
   Potassium [cytosol] + Ammonium [periplasm] => Ammonium [cytosol] + Potassium [periplasm]
   Genes: WP_078484061.1

61. Nitrate transport in via proton symport (periplasm)
   H+ [periplasm] + Nitrate [periplasm] => H+ [cytosol] + Nitrate [cytosol]
   Genes: WP_078483282.1

62. Oxaloacetate transport via proton symport 2 H  periplasm
   2 H+ [periplasm] + Oxaloacetate [periplasm] => 2 H+ [cytosol] + Oxaloacetate [cytosol]

63. Phosphatidate transport via ABC system (n-C12:0, periplasm)
   ATP [cytosol] + H2O [cytosol] + 1,2-didodecanoyl-sn-glycerol 3-phosphate [cytosol] => ADP [cytosol] + H+ [cytosol] + Phosphate [cytosol] + 1,2-didodecanoyl-sn-glycerol 3-phosphate [periplasm]
   Genes: WP_078482342.1 or WP_078483541.1

64. Phosphatidate transport via ABC system (n-C14:0, periplasm)
   ATP [cytosol] + H2O [cytosol] + 1,2-ditetradecanoyl-sn-glycerol 3-phosphate [cytosol] => ADP [cytosol] + H+ [cytosol] + Phosphate [cytosol] + 1,2-ditetradecanoyl-sn-glycerol 3-phosphate [periplasm]
   Genes: WP_078482342.1 or WP_078483541.1

65. Phosphatidate transport via ABC system (n-C14:1, periplasm)
   ATP [cytosol] + H2O [cytosol] + 1,2-ditetradec-7-enoyl-sn-glycerol 3-phosphate [cytosol] => ADP [cytosol] + H+ [cytosol] + Phosphate [cytosol] + 1,2-ditetradec-7-enoyl-sn-glycerol 3-phosphate [periplasm]
   Genes: WP_078482342.1 or WP_078483541.1

66. Phosphatidate transport via ABC system (n-C16:0, periplasm)
   ATP [cytosol] + H2O [cytosol] + 1,2-dihexadecanoyl-sn-glycerol 3-phosphate [cytosol] => ADP [cytosol] + H+ [cytosol] + Phosphate [cytosol] + 1,2-dihexadecanoyl-sn-glycerol 3-phosphate [periplasm]
   Genes: WP_078482342.1 or WP_078483541.1

67. Phosphatidate transport via ABC system (n-C16:1, periplasm)
   ATP [cytosol] + H2O [cytosol] + 1,2-dihexadec-9-enoyl-sn-glycerol 3-phosphate [cytosol] => ADP [cytosol] + H+ [cytosol] + Phosphate [cytosol] + 1,2-dihexadec-9-enoyl-sn-glycerol 3-phosphate [periplasm]
   Genes: WP_078482342.1 or WP_078483541.1

68. Phosphatidate transport via ABC system (n-C18:0, periplasm)
   ATP [cytosol] + H2O [cytosol] + 1,2-dioctadecanoyl-sn-glycerol 3-phosphate [cytosol] => ADP [cytosol] + H+ [cytosol] + Phosphate [cytosol] + 1,2-dioctadecanoyl-sn-glycerol 3-phosphate [periplasm]
   Genes: WP_078482342.1 or WP_078483541.1

69. Phosphatidate transport via ABC system (n-C18:1, periplasm)
   ATP [cytosol] + H2O [cytosol] + 1,2-dioctadec-11-enoyl-sn-glycerol 3-phosphate [cytosol] => ADP [cytosol] + H+ [cytosol] + Phosphate [cytosol] + 1,2-dioctadec-11-enoyl-sn-glycerol 3-phosphate [periplasm]
   Genes: WP_078482342.1 or WP_078483541.1

70. Phenylacetic acid transport via sodium symport MSF
   Sodium [periplasm] + Phenylacetic acid [periplasm] <=> Sodium [cytosol] + Phenylacetic acid [cytosol]

71. Phosphatidylethanolamine transport via ABC system (n-C12:0, periplasm)
   ATP [cytosol] + H2O [cytosol] + Phosphatidylethanolamine (didodecanoyl, n-C12:0) [cytosol] => ADP [cytosol] + H+ [cytosol] + Phosphate [cytosol] + Phosphatidylethanolamine (didodecanoyl, n-C12:0) [periplasm]
   Genes: WP_078482342.1 or WP_078483541.1

72. Phosphatidylethanolamine transport via ABC system (n-C14:0, periplasm)
   ATP [cytosol] + H2O [cytosol] + Phosphatidylethanolamine (ditetradecanoyl, n-C14:0) [cytosol] => ADP [cytosol] + H+ [cytosol] + Phosphate [cytosol] + Phosphatidylethanolamine (ditetradecanoyl, n-C14:0) [periplasm]
   Genes: WP_078482342.1 or WP_078483541.1

73. Phosphatidylethanolamine transport via ABC system (n-C14:1, periplasm)
   ATP [cytosol] + H2O [cytosol] + Phosphatidylethanolamine (ditetradec-7-enoyl, n-C14:1) [cytosol] => ADP [cytosol] + H+ [cytosol] + Phosphate [cytosol] + Phosphatidylethanolamine (ditetradec-7-enoyl, n-C14:1) [periplasm]
   Genes: WP_078482342.1 or WP_078483541.1

74. Phosphatidylethanolamine transport via ABC system (n-C16:0, periplasm)
   ATP [cytosol] + H2O [cytosol] + Phosphatidylethanolamine (dihexadecanoyl, n-C16:0) [cytosol] => ADP [cytosol] + H+ [cytosol] + Phosphate [cytosol] + Phosphatidylethanolamine (dihexadecanoyl, n-C16:0) [periplasm]
   Genes: WP_078482342.1 or WP_078483541.1

75. Phosphatidylethanolamine transport via ABC system (n-C16:1, periplasm)
   ATP [cytosol] + H2O [cytosol] + Phosphatidylethanolamine (dihexadec-9enoyl, n-C16:1) [cytosol] => ADP [cytosol] + H+ [cytosol] + Phosphate [cytosol] + Phosphatidylethanolamine (dihexadec-9enoyl, n-C16:1) [periplasm]
   Genes: WP_078482342.1 or WP_078483541.1

76. Phosphatidylethanolamine transport via ABC system (n-C18:0, periplasm)
   ATP [cytosol] + H2O [cytosol] + Phosphatidylethanolamine (dioctadecanoyl, n-C18:0) [cytosol] => ADP [cytosol] + H+ [cytosol] + Phosphate [cytosol] + Phosphatidylethanolamine (dioctadecanoyl, n-C18:0) [periplasm]
   Genes: WP_078482342.1 or WP_078483541.1

77. Phosphatidylethanolamine transport via ABC system (n-C18:1, periplasm)
   ATP [cytosol] + H2O [cytosol] + Phosphatidylethanolamine (dioctadec-11-enoyl, n-C18:1) [cytosol] => ADP [cytosol] + H+ [cytosol] + Phosphate [cytosol] + Phosphatidylethanolamine (dioctadec-11-enoyl, n-C18:1) [periplasm]
   Genes: WP_078482342.1 or WP_078483541.1

78. Phosphatidylglycerol transport via ABC system (n-C12:0, periplasm)
   ATP [cytosol] + H2O [cytosol] + Phosphatidylglycerol (didodecanoyl, n-C12:0) [cytosol] => ADP [cytosol] + H+ [cytosol] + Phosphate [cytosol] + Phosphatidylglycerol (didodecanoyl, n-C12:0) [periplasm]
   Genes: WP_078482342.1 or WP_078483541.1

79. Phosphatidylglycerol transport via ABC system (n-C14:0, periplasm)
   ATP [cytosol] + H2O [cytosol] + Phosphatidylglycerol (ditetradecanoyl, n-C14:0) [cytosol] => ADP [cytosol] + H+ [cytosol] + Phosphate [cytosol] + Phosphatidylglycerol (ditetradecanoyl, n-C14:0) [periplasm]
   Genes: WP_078482342.1 or WP_078483541.1

80. Phosphatidylglycerol transport via ABC system (n-C14:1, periplasm)
   ATP [cytosol] + H2O [cytosol] + Phosphatidylglycerol (ditetradec-7-enoyl, n-C14:1) [cytosol] => ADP [cytosol] + H+ [cytosol] + Phosphate [cytosol] + Phosphatidylglycerol (ditetradec-7-enoyl, n-C14:1) [periplasm]
   Genes: WP_078482342.1 or WP_078483541.1

81. Phosphatidylglycerol transport via ABC system (n-C16:0, periplasm)
   ATP [cytosol] + H2O [cytosol] + Phosphatidylglycerol (dihexadecanoyl, n-C16:0) [cytosol] => ADP [cytosol] + H+ [cytosol] + Phosphate [cytosol] + Phosphatidylglycerol (dihexadecanoyl, n-C16:0) [periplasm]
   Genes: WP_078482342.1 or WP_078483541.1

82. Phosphatidylglycerol transport via ABC system (n-C16:1, periplasm)
   ATP [cytosol] + H2O [cytosol] + Phosphatidylglycerol (dihexadec-9-enoyl, n-C16:1) [cytosol] => ADP [cytosol] + H+ [cytosol] + Phosphate [cytosol] + Phosphatidylglycerol (dihexadec-9-enoyl, n-C16:1) [periplasm]
   Genes: WP_078482342.1 or WP_078483541.1

83. Phosphatidylglycerol transport via ABC system (n-C18:0, periplasm)
   ATP [cytosol] + H2O [cytosol] + Phosphatidylglycerol (dioctadecanoyl, n-C18:0) [cytosol] => ADP [cytosol] + H+ [cytosol] + Phosphate [cytosol] + Phosphatidylglycerol (dioctadecanoyl, n-C18:0) [periplasm]
   Genes: WP_078482342.1 or WP_078483541.1

84. Phosphatidylglycerol transport via ABC system (n-C18:1, periplasm)
   ATP [cytosol] + H2O [cytosol] + Phosphatidylglycerol (dioctadec-11-enoyl, n-C18:1) [cytosol] => ADP [cytosol] + H+ [cytosol] + Phosphate [cytosol] + Phosphatidylglycerol (dioctadec-11-enoyl, n-C18:1) [periplasm]
   Genes: WP_078482342.1 or WP_078483541.1

85. Phosphatidylglycerophosphate transport via ABC system (n-C12:0, periplasm)
   ATP [cytosol] + H2O [cytosol] + Phosphatidylglycerophosphate (didodecanoyl, n-C12:0) [cytosol] => ADP [cytosol] + H+ [cytosol] + Phosphate [cytosol] + Phosphatidylglycerophosphate (didodecanoyl, n-C12:0) [periplasm]
   Genes: WP_078482342.1 or WP_078483541.1

86. Phosphatidylglycerophosphate transport via ABC system (n-C14:0, periplasm)
   ATP [cytosol] + H2O [cytosol] + Phosphatidylglycerophosphate (ditetradecanoyl, n-C14:0) [cytosol] => ADP [cytosol] + H+ [cytosol] + Phosphate [cytosol] + Phosphatidylglycerophosphate (ditetradecanoyl, n-C14:0) [periplasm]
   Genes: WP_078482342.1 or WP_078483541.1

87. Phosphatidylglycerophosphate transport via ABC system (n-C14:1, periplasm)
   ATP [cytosol] + H2O [cytosol] + Phosphatidylglycerophosphate (ditetradec-7-enoyl, n-C14:1) [cytosol] => ADP [cytosol] + H+ [cytosol] + Phosphate [cytosol] + Phosphatidylglycerophosphate (ditetradec-7-enoyl, n-C14:1) [periplasm]
   Genes: WP_078482342.1 or WP_078483541.1

88. Phosphatidylglycerophosphate transport via ABC system (n-C16:0, periplasm)
   ATP [cytosol] + H2O [cytosol] + Phosphatidylglycerophosphate (dihexadecanoyl, n-C16:0) [cytosol] => ADP [cytosol] + H+ [cytosol] + Phosphate [cytosol] + Phosphatidylglycerophosphate (dihexadecanoyl, n-C16:0) [periplasm]
   Genes: WP_078482342.1 or WP_078483541.1

89. Phosphatidylglycerophosphate transport via ABC system (n-C16:1, periplasm)
   ATP [cytosol] + H2O [cytosol] + Phosphatidylglycerophosphate (dihexadec-9-enoyl, n-C16:1) [cytosol] => ADP [cytosol] + H+ [cytosol] + Phosphate [cytosol] + Phosphatidylglycerophosphate (dihexadec-9-enoyl, n-C16:1) [periplasm]
   Genes: WP_078482342.1 or WP_078483541.1

90. Phosphatidylglycerophosphate transport via ABC system (n-C18:0, periplasm)
   ATP [cytosol] + H2O [cytosol] + Phosphatidylglycerophosphate (dioctadecanoyl, n-C18:0) [cytosol] => ADP [cytosol] + H+ [cytosol] + Phosphate [cytosol] + Phosphatidylglycerophosphate (dioctadecanoyl, n-C18:0) [periplasm]
   Genes: WP_078482342.1 or WP_078483541.1

91. Phosphatidylglycerophosphate transport via ABC system (n-C18:1, periplasm)
   ATP [cytosol] + H2O [cytosol] + Phosphatidylglycerophosphate (dioctadec-11-enoyl, n-C18:1) [cytosol] => ADP [cytosol] + H+ [cytosol] + Phosphate [cytosol] + Phosphatidylglycerophosphate (dioctadec-11-enoyl, n-C18:1) [periplasm]
   Genes: WP_078482342.1 or WP_078483541.1

92. Protoheme transport via ABC system (periplasm), EC 3.6.3.41
   ATP [cytosol] + H2O [cytosol] + Protoheme [cytosol] => ADP [cytosol] + H+ [cytosol] + Phosphate [cytosol] + Protoheme [periplasm]
   Genes: (WP_078482204.1 and WP_078482205.1 and WP_078482267.1) or (WP_078484559.1 and WP_078484560.1 and WP_078484561.1)

93. Inorganic diphosphatase (one proton translocation) (periplasm), EC 3.6.1.1
   H2O [cytosol] + Diphosphate [cytosol] => 2 Phosphate [cytosol] + H+ [periplasm]
   Genes: WP_078482669.1

94. H+/Propionate symporter (periplasm)
   H+ [periplasm] + Propionate (n-C3:0) [periplasm] => H+ [cytosol] + Propionate (n-C3:0) [cytosol]
   Genes: WP_078484299.1

95. Na+/Propionate symporter (periplasm)
   Sodium [periplasm] + Propionate (n-C3:0) [periplasm] => Sodium [cytosol] + Propionate (n-C3:0) [cytosol]
   Genes: WP_078484299.1

96. L-Prolinylglycine (Pro-Gly) transport via ABC system (periplasm)
   ATP [cytosol] + H2O [cytosol] + L-Prolinylglycine [periplasm] => ADP [cytosol] + H+ [cytosol] + Phosphate [cytosol] + L-Prolinylglycine [cytosol]

97. Pyruvate reversible transport via proton symport (periplasm)
   H+ [periplasm] + Pyruvate [periplasm] <=> H+ [cytosol] + Pyruvate [cytosol]
   Genes: WP_078484299.1

98. Pyruvate transport via sodium symport
   Sodium [periplasm] + Pyruvate [periplasm] => Sodium [cytosol] + Pyruvate [cytosol]
   Genes: WP_078484299.1

99. Toluene transport via diffusion
   Toluene [periplasm] <=> Toluene [cytosol]

100. UHBZ1t LPAREN pp RPAREN
   H+ [periplasm] + 4-Hydroxybenzoate [periplasm] <=> 4-Hydroxybenzoate [cytosol] + H+ [cytosol]
   Genes: WP_078484447.1

101. L-valine reversible transport via proton symport (periplasm)
   H+ [periplasm] + L-Valine [periplasm] <=> H+ [cytosol] + L-Valine [cytosol]

102. Indole transport via proton symport, irreversible (periplasm)
   H+ [cytosol] + Indole [cytosol] => H+ [periplasm] + Indole [periplasm]
   Genes: WP_078483397.1 or (WP_078483378.1 and WP_078483397.1) or (WP_078483378.1 and WP_078483730.1) or (WP_078483378.1 and WP_078483397.1 and WP_078484674.1)

103. Indole transport via proton symport, reversible (periplasm)
   H+ [periplasm] + Indole [periplasm] <=> H+ [cytosol] + Indole [cytosol]